Tetrahydrofolate interconversion in Corythaixoides concolor

Class: One-carbon metabolism. Proteins placed by automatic annotation (unreviewed entries).

Member: glycine hydroxymethyltransferase (EC 2.1.2.1). Genes: Shmt1 (CORCON_R06166, A0A7L0FAQ7)
  (6R)-5,10-methylene-5,6,7,8-tetrahydrofolate + glycine + H2O = (6S)-5,6,7,8-tetrahydrofolate + L-serine [RHEA:15481]
Member: methylenetetrahydrofolate reductase (NADPH) (EC 1.5.1.53); methylenetetrahydrofolate reductase [NAD(P)H] (EC 1.5.1.20). Genes: Mthfr (CORCON_R10829, A0A7L0F4P6)
  (6S)-5-methyl-5,6,7,8-tetrahydrofolate + NADP(+) = (6R)-5,10-methylene-5,6,7,8-tetrahydrofolate + NADPH + H(+) [RHEA:19817]
Member: methenyltetrahydrofolate cyclohydrolase (EC 3.5.4.9); formate--tetrahydrofolate ligase (EC 6.3.4.3). Genes: Mthfd1 (CORCON_R11710, A0A7L0FRH0)
  (6R)-5,10-methenyltetrahydrofolate + H2O = (6R)-10-formyltetrahydrofolate + H(+) [RHEA:23700]
  (6S)-5,6,7,8-tetrahydrofolate + formate + ATP = (6R)-10-formyltetrahydrofolate + ADP + phosphate [RHEA:20221]
Other members. Genes: Mthfd1l (CORCON_R06762, A0A7L0FAZ7), Shmt2 (CORCON_R11173, A0A7L0FUC9)
